Riboflavin biosynthesis in Stenotrophomonas chelatiphaga

Class: Cofactor biosynthesis. Proteins placed by automatic annotation (unreviewed entries).

Sub-pathway: 2-hydroxy-3-oxobutyl phosphate from D-ribulose 5-phosphate
Step 1 of 1: 3,4-dihydroxy-2-butanone-4-phosphate synthase (EC 4.1.99.12). Genes: ribB (ABB28_06130, A0A0R0CYI8)
  D-ribulose 5-phosphate = (2S)-2-hydroxy-3-oxobutyl phosphate + formate + H(+) [RHEA:18457]

Sub-pathway: 5-amino-6-(D-ribitylamino)uracil from GTP
Step 1 of 4: GTP cyclohydrolase II (EC 3.5.4.25). Genes: ribA (ABB28_04540, A0A0R0DBC1)
  GTP + 4 H2O = 2,5-diamino-6-hydroxy-4-(5-phosphoribosylamino)-pyrimidine + formate + 2 phosphate + 3 H(+) [RHEA:23704]
Step 2 of 4: diaminohydroxyphosphoribosylaminopyrimidine deaminase (EC 3.5.4.26); 5-amino-6-(5-phosphoribosylamino)uracil reductase (EC 1.1.1.193). Genes: ABB28_06110 (A0A0R0CYQ7)
  2,5-diamino-6-hydroxy-4-(5-phosphoribosylamino)-pyrimidine + H2O + H(+) = 5-amino-6-(5-phospho-D-ribosylamino)uracil + NH4(+) [RHEA:21868]
  5-amino-6-(5-phospho-D-ribitylamino)uracil + NADP(+) = 5-amino-6-(5-phospho-D-ribosylamino)uracil + NADPH + H(+) [RHEA:17845]

Sub-pathway: riboflavin from 2-hydroxy-3-oxobutyl phosphate and 5-amino-6-(D-ribitylamino)uracil
Step 1 of 2: 6,7-dimethyl-8-ribityllumazine synthase (EC 2.5.1.78). Genes: ribH (ABB28_06135, A0A0R0DAE6)
  (2S)-2-hydroxy-3-oxobutyl phosphate + 5-amino-6-(D-ribitylamino)uracil = 6,7-dimethyl-8-(1-D-ribityl)lumazine + phosphate + 2 H2O + H(+) [RHEA:26152]
